Hedgehog signaling pathway - fly - Mustela putorius furo (domestic ferret)
KEGG pathway mpuf04341
Organism: Mustela putorius furo (domestic ferret) (Eukaryotes > Animals > Mammals > Carnivora)
Derived from the reference map by orthology, which does not show that the pathway is active here.
Class: Environmental Information Processing > Signal transduction

## Interactions and regulation (reference wiring, genes placed by orthology)
  PTCH1 inhibits SMO.
  SMURF2/SMURF1 activates PTCH1.
  STK36 inhibits SUFU.
  GRK6/GRK4/GRK5 activates SMO by phosphorylation.
  PRKACA/PRKACB activates SMO by phosphorylation.
  CSNK1A1 group (CSNK1A1, CSNK1G1, CSNK1G2, CSNK1G3, 101690214 [CSNK1E]) activates SMO by phosphorylation.

## Genes
  GSK3B (101692999): glycogen synthase kinase-3 beta isoform X1 [K03083; EC 2.7.11.26]
  101682868: S-phase kinase-associated protein 1 [K03094]
  CUL1 (101684109): cullin-1 [K03347]
  101687227: LOW QUALITY PROTEIN: uncharacterized protein LOC101687227 [K03347]
  FBXW11 (101671054): F-box/WD repeat-containing protein 11 isoform X1 [K03362]
  BTRC (101692220): F-box/WD repeat-containing protein 1A isoform X7 [K03362]
  RBX1 (101687674): E3 ubiquitin-protein ligase RBX1 [K03868; EC 2.3.2.32]
  CUL3 (101674635): cullin-3 [K03869]
  PRKACA (101681986): cAMP-dependent protein kinase catalytic subunit alpha isoform X1 [K04345; EC 2.7.11.11]
  PRKACB (101692436): cAMP-dependent protein kinase catalytic subunit beta isoform X1 [K04345; EC 2.7.11.11]
  BMP4 (101670047): bone morphogenetic protein 4 [K04662]
  SMURF2 (101678837): E3 ubiquitin-protein ligase SMURF2 [K04678; EC 2.3.2.26]
  SMURF1 (101693549): E3 ubiquitin-protein ligase SMURF1 isoform X4 [K04678; EC 2.3.2.26]
  PTCH1 (101680366): protein patched homolog 1 isoform X1 [K06225]
  SMO (101688128): smoothened homolog isoform X1 [K06226]
  STK36 (101688311): serine/threonine-protein kinase 36 isoform X1 [K06228; EC 2.7.11.1]
  SUFU (101674483): suppressor of fused homolog isoform X1 [K06229]
  GRK6 (101683582): G protein-coupled receptor kinase 6 isoform X1 [K08291; EC 2.7.11.16]
  GRK4 (101687496): G protein-coupled receptor kinase 4 isoform X1 [K08291; EC 2.7.11.16]
  GRK5 (101691123): G protein-coupled receptor kinase 5 isoform X2 [K08291; EC 2.7.11.16]
  CSNK1A1 (101689637): casein kinase I isoform alpha isoform X1 [K08957; EC 2.7.11.1]
  CSNK1G1 (101674432): casein kinase I isoform gamma-1 isoform X1 [K08958; EC 2.7.11.1]
  CSNK1G2 (101674707): casein kinase I isoform gamma-2 [K08958; EC 2.7.11.1]
  CSNK1G3 (101694525): casein kinase I isoform gamma-3 isoform X1 [K08958; EC 2.7.11.1]
  101690214: casein kinase I isoform epsilon isoform X2 [K08960; EC 2.7.11.1]
  EN1 (101672822): homeobox protein engrailed [K09319]
  EN2 (101679523): homeobox protein engrailed [K09319]
  SPOP (101681201): speckle-type POZ protein isoform X1 [K10523]
  SPOPL (101685797): speckle-type POZ protein-like isoform X2 [K10523]
  HHAT (101672416): protein-cysteine N-palmitoyltransferase HHAT [K24678; EC 2.3.1.-]
  DISP1 (101692266): protein dispatched 1 [K24680]
